Polypeptide chain elongation in Serratia ficaria

Class: Protein biosynthesis. Proteins placed by automatic annotation (unreviewed entries).

Other members. Genes: efp (SAMEA4384070_00430, A0A240APV9)
